Glycerophospholipid metabolism in Chloroherpeton thalassium ATCC 35110

Class: Membrane lipid metabolism. Proteins placed by automatic annotation (unreviewed entries).

Member: glycerol-3-phosphate dehydrogenase [NAD(P)(+)] (EC 1.1.1.94); glycerol-3-phosphate dehydrogenase (NAD(+)) (EC 1.1.1.8). Genes: gpsA (Ctha_0029, B3QSB0)
  sn-glycerol 3-phosphate + NAD(+) = dihydroxyacetone phosphate + NADH + H(+) [RHEA:11092]
  sn-glycerol 3-phosphate + NADP(+) = dihydroxyacetone phosphate + NADPH + H(+) [RHEA:11096]
